Heme O biosynthesis in Paenibacillus dendrobii

Class: Porphyrin-containing compound metabolism. Proteins placed by automatic annotation (unreviewed entries).

Sub-pathway: heme O from protoheme
Step 1 of 1: heme o synthase (EC 2.5.1.141). Genes: cyoE (GRF59_13275, A0A7X3LHV5)
  heme b + (2E,6E)-farnesyl diphosphate + H2O = Fe(II)-heme o + diphosphate [RHEA:28070]
